1-deoxy-D-xylulose 5-phosphate biosynthesis in Marinomonas alcarazii

Class: Metabolic intermediate biosynthesis. Proteins placed by automatic annotation (unreviewed entries).

Sub-pathway: 1-deoxy-D-xylulose 5-phosphate from D-glyceraldehyde 3-phosphate and pyruvate
Step 1 of 1: 1-deoxy-D-xylulose-5-phosphate synthase (EC 2.2.1.7). Genes: dxs (DFP75_11270, A0A318UT84)
  D-glyceraldehyde 3-phosphate + pyruvate + H(+) = 1-deoxy-D-xylulose 5-phosphate + CO2 [RHEA:12605]
